# Polycomb repressive complex - Dasypus novemcinctus (nine-banded armadillo)
KEGG pathway dnm03083
Organism: Dasypus novemcinctus (nine-banded armadillo) (Eukaryotes > Animals > Mammals > other Eutheria)
The steps and any description are KEGG's general ones. This genome's genes are matched to them by orthology.
Class: Genetic Information Processing > Chromosome

Genes:
  SKP1 (101411899): S-phase kinase-associated protein 1 [K03094]
  101437683: S-phase kinase-associated protein 1 [K03094]
  CSNK2B (101438650): casein kinase II subunit beta [K03115]
  MAX (101424026): protein max isoform X2 [K04453]
  101436647: protein max-like [K04453]
  111761346: LOW QUALITY PROTEIN: protein max-like [K04453]
  CREBBP (101419186): LOW QUALITY PROTEIN: CREB-binding protein [K04498; EC 2.3.1.48]
  EP300 (101443141): LOW QUALITY PROTEIN: histone acetyltransferase p300 [K04498; EC 2.3.1.48]
  TFDP1 (101412267): transcription factor Dp-1 [K04683]
  HDAC1 (101425169): histone deacetylase 1 [K06067; EC 3.5.1.98]
  HDAC2 (101431300): histone deacetylase 2 [K06067; EC 3.5.1.98]
  UBE2D2 (101414395): ubiquitin-conjugating enzyme E2 D2 [K06689; EC 2.3.2.23]
  UBE2D3 (101429606): ubiquitin-conjugating enzyme E2 D3 isoform X2 [K06689; EC 2.3.2.23]
  UBE2D1 (101439968): ubiquitin-conjugating enzyme E2 D1 isoform X2 [K06689; EC 2.3.2.23]
  111764391: ubiquitin-conjugating enzyme E2 D [K06689; EC 2.3.2.23]
  BAP1 (101433333): ubiquitin carboxyl-terminal hydrolase BAP1 [K08588; EC 3.4.19.12]
  E2F6 (101429045): transcription factor E2F6 [K09390]
  FOXK2 (101415827): forkhead box protein K2 [K09404]
  FOXK1 (101442130): forkhead box protein K1 [K09404]
  OGT (101419475): UDP-N-acetylglucosamine--peptide N-acetylglucosaminyltransferase 110 kDa subunit isoform X1 [K09667; EC 2.4.1.255]
  KDM2A (101425403): lysine-specific demethylase 2A isoform X1 [K10276; EC 1.14.11.27]
  KDM2B (101447492): lysine-specific demethylase 2B [K10276; EC 1.14.11.27]
  RING1 (101412665): E3 ubiquitin-protein ligase RING1 [K10695; EC 2.3.2.27]
  RNF2 (101429853): E3 ubiquitin-protein ligase RING2 [K10695; EC 2.3.2.27]
  RBBP4 (101413729): histone-binding protein RBBP4 [K10752]
  101429666: histone-binding protein RBBP4 [K10752]
  EZH2 (101416064): histone-lysine N-methyltransferase EZH2 [K11430; EC 2.1.1.356]
  CBX2 (101410750): LOW QUALITY PROTEIN: chromobox protein homolog 2 [K11451]
  CBX4 (101413107): E3 SUMO-protein ligase CBX4 [K11452; EC 2.3.2.-]
  CBX6 (101418648): LOW QUALITY PROTEIN: chromobox protein homolog 6 [K11453]
  CBX7 (101415169): chromobox protein homolog 7 isoform X1 [K11454]
  CBX8 (101447698): chromobox protein homolog 8 [K11455]
  PHC1 (101418716): polyhomeotic-like protein 1 [K11456]
  PHC3 (101410935): polyhomeotic-like protein 3 [K11458]
  BMI1 (101420336): polycomb complex protein BMI-1 [K11459]
  PCGF2 (101416226): LOW QUALITY PROTEIN: polycomb group RING finger protein 2 [K11460]
  SCMH1 (101430290): polycomb protein SCMH1 isoform X1 [K11461]
  EED (101436125): polycomb protein EED isoform X2 [K11462]
  SUZ12 (101445279): polycomb protein SUZ12 [K11463]
  SCML1 (101415442): sex comb on midleg-like protein 1 [K11464]
  SCML2 (101428957): sex comb on midleg-like protein 2 isoform X1 [K11465]
  PHF1 (101428189): LOW QUALITY PROTEIN: PHD finger protein 1 [K11467]
  YAF2 (101416601): YY1-associated factor 2 [K11468]
  RYBP (101439966): RING1 and YY1-binding protein [K11469]
  PCGF6 (101421066): polycomb group RING finger protein 6 isoform X2 [K11470]
  ASXL2 (101419289): putative Polycomb group protein ASXL2 [K11471]
  ASXL3 (101427101): LOW QUALITY PROTEIN: putative Polycomb group protein ASXL3 [K11471]
  ASXL1 (101439887): putative Polycomb group protein ASXL1 [K11471]
  JARID2 (101423794): LOW QUALITY PROTEIN: protein Jumonji [K11478]
  AURKB (101429626): aurora kinase B [K11479; EC 2.7.11.1]
  MTF2 (101437992): LOW QUALITY PROTEIN: metal-response element-binding transcription factor 2-like [K11485]
  PHF19 (101427400): PHD finger protein 19 isoform X1 [K11486]
  PCGF1 (101426436): polycomb group RING finger protein 1 [K11487]
  PCGF3 (101445794): polycomb group RING finger protein 3 isoform X3 [K11488]
  PCGF5 (101426913): polycomb group RING finger protein 5 isoform X1 [K11489]
  CBX3 (101431963): chromobox protein homolog 3 [K11586]
  RBBP7 (101426548): histone-binding protein RBBP7 isoform X1 [K11659]
  DCAF7 (101412455): DDB1- and CUL4-associated factor 7 [K11805]
  USP7 (101412053): LOW QUALITY PROTEIN: ubiquitin carboxyl-terminal hydrolase 7 [K11838; EC 3.4.19.12]
  USP45 (101429808): ubiquitin carboxyl-terminal hydrolase 16/45 [K11844; EC 3.4.19.12]
  USP16 (101444795): ubiquitin carboxyl-terminal hydrolase 16/45 [K11844; EC 3.4.19.12]
  TEX10 (101415167): pre-rRNA-processing protein IPI1 [K14827]
  WDR5 (101441874): WD repeat-containing protein 5 [K14963]
  WDR5B (101447605): WD repeat-containing protein 5B [K14963]
  HCFC1 (101411512): host cell factor 1 [K14966]
  EZH1 (101440065): histone-lysine N-methyltransferase EZH1 [K17451; EC 2.1.1.356]
  AEBP2 (101426220): zinc finger protein AEBP2 isoform X3 [K17452]
  AUTS2 (101439859): autism susceptibility gene 2 protein [K23214]
  BCOR (101442605): BCL-6 corepressor isoform X1 [K23215]
  MBD5 (101447140): LOW QUALITY PROTEIN: methyl-CpG-binding domain protein 5 [K23219]
  MGA (101416466): LOW QUALITY PROTEIN: MAX gene-associated protein [K23399]
  BCORL1 (101442516): BCL-6 corepressor-like protein 1 [K26199]
  FBRS (101433173): probable fibrosin-1 [K26253]
  EPOP (101435369): elongin BC and Polycomb repressive complex 2-associated protein [K26259]
  LCOR (101445150): ligand-dependent corepressor isoform X1 [K26260]
  SFMBT2 (101417319): scm-like with four MBT domains protein 2 [K26269]
  SFMBT1 (101439596): scm-like with four MBT domains protein 1 isoform X3 [K26269]
  MBD6 (101424203): methyl-CpG-binding domain protein 6 isoform X2 [K26585]
